5-phospho-alpha-D-ribose 1-diphosphate biosynthesis in Kitasatospora setae KM-6054

Class: Metabolic intermediate biosynthesis. Proteins placed by automatic annotation (unreviewed entries).

Sub-pathway: 5-phospho-alpha-D-ribose 1-diphosphate from D-ribose 5-phosphate (route I)
Step 1 of 1: ribose-phosphate diphosphokinase (EC 2.7.6.1). Genes: prsA (KSE_46410, E4NFZ2)
  D-ribose 5-phosphate + ATP = 5-phospho-alpha-D-ribose 1-diphosphate + AMP + H(+) [RHEA:15609]
